L-proline degradation into L-glutamate in Pontivivens insulae

Class: Amino-acid degradation. Proteins placed by automatic annotation (unreviewed entries).

Sub-pathway: L-glutamate from L-proline
Step 2 of 2: L-glutamate gamma-semialdehyde dehydrogenase (EC 1.2.1.88); proline dehydrogenase (EC 1.5.5.2). Genes: putA (POI8812_01149, A0A2R8A9G3)
  L-glutamate 5-semialdehyde + NAD(+) + H2O = L-glutamate + NADH + 2 H(+) [RHEA:30235]
  L-proline + a quinone = (S)-1-pyrroline-5-carboxylate + a quinol + H(+) [RHEA:23784]
